One subsystem of EMBL GEMs Xanthomonas citri pv vignicola CFBP7111, a genome-scale metabolic model of Xanthomonas citri pv vignicola CFBP7111: 81 reactions and 57 genes.
The model file names no subsystems; reactions are grouped by the subsystem or pathway that their identifiers have in BiGG, VMH, KEGG or MetaCyc, so a group may be only a fragment of its pathway.

1. Adenylate kinase, EC 2.7.4.3
   AMP + ATP <=> 2 ADP  (cytosol)
   Genes: WP_089111797.1

2. Adentylate kinase (GTP), EC 2.7.4.4
   AMP + GTP <=> ADP + GDP  (cytosol)
   Genes: WP_089111797.1

3. Adenylate cyclase, EC 4.6.1.1
   ATP => CAMP + Diphosphate  (cytosol)
   Genes: WP_089111944.1

4. 3',5'-cyclic-nucleotide phosphodiesterase, EC 3.1.4.53
   CAMP + H2O => AMP + H+  (cytosol)
   Genes: WP_007971661.1

5. ADPribose diphosphatase, EC 3.6.1.13
   ADPribose + H2O => AMP + 2 H+ + Alpha-D-Ribose 5-phosphate  (cytosol)
   Genes: WP_011052013.1 or WP_042805242.1 or WP_089113000.1

6. Adenine phosphoribosyltransferase, EC 2.4.2.8
   Adenine + 5-Phospho-alpha-D-ribose 1-diphosphate => AMP + Diphosphate  (cytosol)
   Genes: WP_007965724.1

7. Ap4A synthetase, EC 2.7.7
   2 ATP + H+ => P1,P4-Bis(5'-adenosyl) tetraphosphate + Diphosphate  (cytosol)
   Genes: WP_007973515.1

8. Ap4A hydrolase, EC 3.6.1.41
   P1,P4-Bis(5'-adenosyl) tetraphosphate + H2O => 2 ADP + 2 H+  (cytosol)
   Genes: WP_007970931.1

9. ATP amine hydrolysis (spontaneous), EC 3.5.4.18
   ATP + H+ + H2O => ITP + Ammonium  (cytosol)
   Genes: none (spontaneous)

10. Adentylate kinase (ITP)
   AMP + ITP <=> ADP + IDP  (cytosol)
   Genes: WP_089111797.1

11. Nucleoside-triphosphatase (ITP), EC 3.6.1.5
   H2O + ITP => H+ + IDP + Phosphate  (cytosol)
   Genes: WP_089111719.1

12. Nucleoside triphosphate pyrophosphorylase (itp), EC 3.6.1.8
   H2O + ITP => H+ + IMP + Diphosphate  (cytosol)
   Genes: WP_089111810.1

13. 5'-nucleotidase (IMP), EC 3.1.3.5
   H2O + IMP => Inosine + Phosphate  (cytosol)
   Genes: WP_005915011.1

14. Inosine hydrolase, EC 3.2.2.8
   H2O + Inosine => Hypoxanthine + D-Ribose  (cytosol)
   Genes: WP_089111818.1 or WP_089113327.1

15. Hypoxanthine phosphoribosyltransferase (Hypoxanthine), EC 2.4.2.8
   Hypoxanthine + 5-Phospho-alpha-D-ribose 1-diphosphate => IMP + Diphosphate  (cytosol)
   Genes: WP_003488192.1

16. Purine-nucleoside phosphorylase (Deoxyinosine), EC 2.4.2.4
   Deoxyinosine + Phosphate <=> 2-Deoxy-D-ribose 1-phosphate + Hypoxanthine  (cytosol)

17. Deoxyuridine phosphorylase, EC 2.4.2.4
   Deoxyuridine + Phosphate <=> 2-Deoxy-D-ribose 1-phosphate + Uracil  (cytosol)

18. Thymidine phosphorylase, EC 2.4.2.4
   Phosphate + Thymidine <=> 2-Deoxy-D-ribose 1-phosphate + Thymine  (cytosol)

19. Uracil phosphoribosyltransferase, EC 2.4.2.9
   5-Phospho-alpha-D-ribose 1-diphosphate + Uracil => Diphosphate + UMP  (cytosol)
   Genes: WP_005931906.1

20. 5'-nucleotidase (UMP), EC 3.1.3.5
   H2O + UMP => Phosphate + Uridine  (cytosol)
   Genes: WP_005915011.1 or WP_057660615.1

21. UMP kinase, EC 2.7.4.4
   ATP + UMP <=> ADP + UDP  (cytosol)
   Genes: WP_005911727.1 or WP_089112335.1

22. Cytosine deaminase, EC 3.5.4.1
   Cytosine + H+ + H2O => Ammonium + Uracil  (cytosol)
   Genes: WP_003482760.1 or WP_007964373.1

23. Cytidylate kinase (CMP), EC 2.7.4.25
   ATP + CMP <=> ADP + CDP  (cytosol)
   Genes: WP_005911727.1 or WP_089112335.1

24. Nucleoside-diphosphate kinase (ATP:CDP), EC 2.7.4.6
   ATP + CDP <=> ADP + CTP  (cytosol)
   Genes: WP_002812972.1

25. Nucleoside-triphosphatase (CTP), EC 3.6.1.5
   CTP + H2O => CDP + H+ + Phosphate  (cytosol)
   Genes: WP_089111719.1

26. Ribonucleoside-diphosphate reductase (CDP), EC 1.17.4.1
   CDP + Reduced thioredoxin => DCDP + H2O + Oxidized thioredoxin  (cytosol)
   Genes: WP_005923050.1 or WP_007967488.1 or (WP_003487313.1 and WP_089111426.1)

27. Cytidylate kinase (dCMP), EC 2.7.4.25
   ATP + DCMP <=> ADP + DCDP  (cytosol)
   Genes: WP_005911727.1 or WP_089112335.1

28. Nucleoside-diphosphate kinase (ATP:dCDP), EC 2.7.4.6
   ATP + DCDP <=> ADP + DCTP  (cytosol)
   Genes: WP_002812972.1

29. DCTP deaminase, EC 3.5.4.13
   DCTP + H+ + H2O => DUTP + Ammonium  (cytosol)
   Genes: WP_005912996.1

30. DUTP diphosphatase, EC 3.6.1.23
   DUTP + H2O => DUMP + H+ + Diphosphate  (cytosol)
   Genes: WP_007964142.1

31. 5'-nucleotidase (dUMP), EC 3.1.3.89
   DUMP + H2O => Deoxyuridine + Phosphate  (cytosol)
   Genes: WP_005915011.1 or WP_057660615.1

32. Deoxyuridine kinase (ATP:Deoxyuridine), EC 2.7.1.21
   ATP + Deoxyuridine => ADP + DUMP + H+  (cytosol)
   Genes: WP_005917020.1

33. Thymidylate synthase, EC 2.1.1.45
   DUMP + 5,10-Methylenetetrahydrofolate => 7,8-Dihydrofolate + DTMP  (cytosol)
   Genes: WP_007965797.1 or WP_089095033.1

34. DTMP kinase, EC 2.7.4.9
   ATP + DTMP <=> ADP + DTDP  (cytosol)
   Genes: WP_089111469.1

35. Nucleoside-diphosphate kinase (ATP:dTDP), EC 2.7.4.6
   ATP + DTDP <=> ADP + DTTP  (cytosol)
   Genes: WP_002812972.1

36. Nucleoside triphosphate pyrophosphorylase (dttp), EC 3.6.1.19
   DTTP + H2O => DTMP + H+ + Diphosphate  (cytosol)
   Genes: WP_089111957.1

37. 5'-nucleotidase (dTMP), EC 3.1.3.89
   DTMP + H2O => Phosphate + Thymidine  (cytosol)
   Genes: WP_005915011.1 or WP_057660615.1

38. Thymidine kinase (ATP:thymidine), EC 2.7.1.21
   ATP + Thymidine => ADP + DTMP + H+  (cytosol)
   Genes: WP_005917020.1 or WP_089111469.1

39. Uridylate kinase (dUMP), EC 2.7.4.9
   ATP + DUMP <=> ADP + DUDP  (cytosol)
   Genes: WP_005911727.1 or WP_089111469.1

40. Nucleoside-diphosphate kinase (ATP:dUDP), EC 2.7.4.6
   ATP + DUDP <=> ADP + DUTP  (cytosol)
   Genes: WP_002812972.1

41. Nucleoside triphosphate pyrophosphorylase (dctp), EC 3.6.1.65
   DCTP + H2O => DCMP + H+ + Diphosphate  (cytosol)
   Genes: WP_089111957.1 or WP_089113058.1

42. 5'-nucleotidase (dCMP), EC 3.1.3.89
   DCMP + H2O => Deoxycytidine + Phosphate  (cytosol)
   Genes: WP_005915011.1

43. Nucleoside triphosphate pyrophosphorylase (ctp), EC 3.6.1.8
   CTP + H2O => CMP + H+ + Diphosphate  (cytosol)
   Genes: WP_089111957.1 or WP_089113058.1

44. Diguanylate cyclase
   2 GTP => 2 Diphosphate + Cyclic diguanosine monophosphate  (cytosol)
   Genes: WP_003482683.1 or WP_005919921.1 or WP_007962897.1 or WP_007966082.1 or WP_007974385.1 or WP_022558307.1 or WP_080951685.1 or WP_088370810.1 or WP_089112260.1 or WP_089112489.1 or WP_089112490.1 or WP_089113061.1 or WP_089113158.1 or WP_089113357.1 or WP_089113544.1 or WP_089113714.1

45. GTP amine hydrolysis (spontaneous)
   GTP + H+ + H2O => Ammonium + XTP  (cytosol)
   Genes: none (spontaneous)

46. Nucleoside triphosphate pyrophosphorylase (xtp), EC 3.6.1.66
   H2O + XTP => H+ + Diphosphate + Xanthosine 5'-phosphate  (cytosol)
   Genes: WP_089111810.1

47. 5'-nucleotidase (XMP), EC 3.1.3.5
   H2O + Xanthosine 5'-phosphate => Phosphate + Xanthosine  (cytosol)
   Genes: WP_005915011.1

48. Xanthosine hydrolase, EC 3.2.2.1
   H2O + Xanthosine => D-Ribose + Xanthine  (cytosol)
   Genes: WP_089111818.1

49. Xanthine dehydrogenase, EC 1.17.1.4
   H2O + Nicotinamide adenine dinucleotide + Xanthine => H+ + Nicotinamide adenine dinucleotide - reduced + Urate  (cytosol)
   Genes: WP_089113325.1

50. Linear diguanylate phosphodiesterase
   H2O + 5-Phosphoguanylyl(3->5)guanosine => 2 GMP + H+  (cytosol)

51. Guanylate kinase (GMP:ATP), EC 2.7.4.8
   ATP + GMP <=> ADP + GDP  (cytosol)
   Genes: WP_005996765.1

52. 5'-nucleotidase (GMP), EC 3.1.3.5
   GMP + H2O => Guanosine + Phosphate  (cytosol)
   Genes: WP_005915011.1

53. Purine-nucleoside phosphorylase (Guanosine), EC 2.4.2.15
   Guanosine + Phosphate <=> Guanine + Alpha-D-Ribose 1-phosphate  (cytosol)

54. Guanine phosphoribosyltransferase, EC 2.4.2.8
   Guanine + 5-Phospho-alpha-D-ribose 1-diphosphate => GMP + Diphosphate  (cytosol)
   Genes: WP_003488192.1 or WP_007965724.1

55. Nucleoside-diphosphate kinase (ATP:GDP), EC 2.7.4.6
   ATP + GDP <=> ADP + GTP  (cytosol)
   Genes: WP_002812972.1

56. Nucleoside-diphosphate kinase (ATP:UDP), EC 2.7.4.6
   ATP + UDP <=> ADP + UTP  (cytosol)
   Genes: WP_002812972.1

57. Nucleoside triphosphate pyrophosphorylase (utp), EC 3.6.1.8
   H2O + UTP => H+ + Diphosphate + UMP  (cytosol)
   Genes: WP_089111957.1

58. Nicotinate-nucleotide adenylyltransferase, EC 2.7.7.18
   ATP + H+ + Nicotinate D-ribonucleotide <=> Deamino-NAD+ + Diphosphate  (cytosol)
   Genes: WP_089112075.1 or WP_089113118.1

59. 5'-nucleotidase (CMP), EC 3.1.3.91
   CMP + H2O => Cytidine + Phosphate  (cytosol)
   Genes: WP_005915011.1

60. 5'-nucleotidase (AMP), EC 3.1.3.5
   AMP + H2O => Adenosine + Phosphate  (cytosol)
   Genes: WP_005915011.1

61. Adenosine deaminase, EC 3.5.4.4
   Adenosine + H+ + H2O => Inosine + Ammonium  (cytosol)
   Genes: WP_089113326.1

62. Adenosine kinase, EC 2.7.1.74
   Adenosine + ATP => ADP + AMP + H+  (cytosol)
   Genes: WP_089111797.1 or WP_089113127.1

63. Nucleoside-triphosphatase (GTP), EC 3.6.5.6
   GTP + H2O => GDP + H+ + Phosphate  (cytosol)
   Genes: WP_089111719.1

64. Nucleoside triphosphate pyrophosphorylase (gtp), EC 3.6.1.8
   GTP + H2O => GMP + H+ + Diphosphate  (cytosol)
   Genes: WP_089111957.1 or WP_089113058.1

65. Nucleoside triphosphate pyrophosphorylase (atp), EC 3.6.1.8
   ATP + H2O => AMP + H+ + Diphosphate  (cytosol)
   Genes: WP_089111957.1

66. Ribonucleoside-diphosphate reductase (ADP), EC 1.17.4.1
   ADP + Reduced thioredoxin => DADP + H2O + Oxidized thioredoxin  (cytosol)
   Genes: WP_005923050.1 or WP_007967488.1 or (WP_003487313.1 and WP_089111426.1)

67. Deoxyadenylate kinase, EC 2.7.4.3
   ATP + DAMP <=> ADP + DADP  (cytosol)
   Genes: WP_089111797.1 or WP_089113092.1

68. Nucleoside-diphosphate kinase (ATP:dADP), EC 2.7.4.6
   ATP + DADP <=> ADP + DATP  (cytosol)
   Genes: WP_002812972.1

69. DATP amine hydrolysis (spontaneous)
   DATP + H+ + H2O => DITP + Ammonium  (cytosol)
   Genes: none (spontaneous)

70. Nucleoside triphosphate pyrophosphorylase (ditp), EC 3.6.1.66
   DITP + H2O => DIMP + H+ + Diphosphate  (cytosol)
   Genes: WP_089111810.1

71. 5'-nucleotidase (dIMP)
   DIMP + H2O => Deoxyinosine + Phosphate  (cytosol)
   Genes: WP_005915011.1

72. Nucleoside triphosphate pyrophosphorylase (datp), EC 3.6.1.19
   DATP + H2O => DAMP + H+ + Diphosphate  (cytosol)
   Genes: WP_089111957.1

73. 5'-nucleotidase (dAMP), EC 3.1.3.89
   DAMP + H2O => Deoxyadenosine + Phosphate  (cytosol)
   Genes: WP_005915011.1

74. Deoxyadenosine deaminase, EC 3.5.4.4
   Deoxyadenosine + H+ + H2O => Deoxyinosine + Ammonium  (cytosol)
   Genes: WP_089113326.1

75. Ribonucleoside-diphosphate reductase (GDP), EC 1.17.4.1
   GDP + Reduced thioredoxin => DGDP + H2O + Oxidized thioredoxin  (cytosol)
   Genes: WP_005923050.1 or WP_007967488.1 or (WP_003487313.1 and WP_089111426.1)

76. Deoxyguanylate kinase (dGMP:ATP), EC 2.7.4.8
   ATP + DGMP <=> ADP + DGDP  (cytosol)
   Genes: WP_005996765.1

77. Nucleoside-diphosphate kinase (ATP:dGDP), EC 2.7.4.6
   ATP + DGDP <=> ADP + DGTP  (cytosol)
   Genes: WP_002812972.1

78. Nucleoside triphosphate pyrophosphorylase (dgtp), EC 3.6.1.19
   DGTP + H2O => DGMP + H+ + Diphosphate  (cytosol)
   Genes: WP_089111957.1 or WP_089113058.1

79. 5'-nucleotidase (dGMP), EC 3.1.3.89
   DGMP + H2O => Deoxyguanosine + Phosphate  (cytosol)
   Genes: WP_005915011.1

80. Ribonucleoside-diphosphate reductase (UDP), EC 1.17.4.1
   Reduced thioredoxin + UDP => DUDP + H2O + Oxidized thioredoxin  (cytosol)
   Genes: WP_005923050.1 or WP_007967488.1 or (WP_003487313.1 and WP_089111426.1)

81. Ribonucleoside-triphosphate reductase (GTP) (flavodoxin)
   GTP + Flavodoxin (reduced) - obsolete => DGTP + H2O + Flavodoxin (oxidized) - obsolete  (cytosol)

Subsystem: Nucleotide Salvage Pathway